Organism: Sphingomonas ginsenosidimutans. Proteins placed by automatic annotation (unreviewed entries).

Sub-pathway: L-homocysteine from S-adenosyl-L-homocysteine
Step 1 of 1: adenosylhomocysteinase (EC 3.13.2.1). Genes: ahcY (COA17_10900, A0A2A4HXA1)
  S-adenosyl-L-homocysteine + H2O = L-homocysteine + adenosine [RHEA:21708]

Pathway: L-homocysteine biosynthesis (amino-acid biosynthesis) in Sphingomonas ginsenosidimutans.
